Pathway: Pyrimidine metabolism - Pseudomonas silesiensis
KEGG pathway psil00240
Organism: Pseudomonas silesiensis (Prokaryotes > Bacteria > other Gammaproteobacteria > Pseudomonas)
Genes are placed on KEGG's reference pathway by orthology. The organism may not use every step.
Class: Metabolism > Nucleotide metabolism

Pyrimidine degradation, uracil => beta-alanine, thymine => 3-aminoisobutanoate (module M00046, complete in this genome)
(1) Uracil <=> 5,6-Dihydrouracil. 5,6-Dihydrouracil + NAD+ <=> Uracil + NADH + H+ (R00977, EC 1.3.1.1). Catalysed by dihydropyrimidine dehydrogenase (NAD+) subunit PreT: PMA3_15565; dihydropyrimidine dehydrogenase (NAD+) subunit PreA: PMA3_15570.
(2) 5,6-Dihydrouracil <=> 3-Ureidopropionate. 5,6-Dihydrouracil + H2O <=> 3-Ureidopropionate (R02269, EC 3.5.2.2). Catalysed by dihydropyrimidinase: PMA3_15560.
(3) 3-Ureidopropionate => beta-Alanine. 3-Ureidopropionate + H2O <=> beta-Alanine + CO2 + Ammonia (R00905, EC 3.5.1.6). Catalysed by beta-ureidopropionase / N-carbamoyl-L-amino-acid hydrolase: PMA3_12625, PMA3_14590, PMA3_15550.
(4) New starting compound: Thymine <=> (R)-5,6-Dihydrothymine. (R)-5,6-Dihydrothymine + NAD+ <=> Thymine + NADH + H+ (R11026, EC 1.3.1.1). Catalysed by dihydropyrimidine dehydrogenase (NAD+) subunit PreT: PMA3_15565; dihydropyrimidine dehydrogenase (NAD+) subunit PreA: PMA3_15570.
(5) (R)-5,6-Dihydrothymine <=> (R)-3-Ureidoisobutyrate. (R)-5,6-Dihydrothymine + H2O <=> (R)-3-Ureidoisobutyrate (R03055, EC 3.5.2.2). Catalysed by dihydropyrimidinase: PMA3_15560.
(6) (R)-3-Ureidoisobutyrate => (R)-3-Amino-2-methylpropanoate. (R)-3-Ureidoisobutyrate + H2O <=> (R)-3-Amino-2-methylpropanoate + CO2 + Ammonia (R04666, EC 3.5.1.6). Catalysed by beta-ureidopropionase / N-carbamoyl-L-amino-acid hydrolase: PMA3_12625, PMA3_14590, PMA3_15550.

Pyrimidine ribonucleotide biosynthesis, UMP => UDP/UTP,CDP/CTP (module M00052, complete in this genome)
(1) UMP <=> UDP. ATP + UMP <=> ADP + UDP (R00158, EC 2.7.4.22). Catalysed by uridylate kinase: PMA3_04830.
(2) UDP <=> UTP. ATP + UDP <=> ADP + UTP (R00156, EC 2.7.4.6). Catalysed by nucleoside-diphosphate kinase: PMA3_24215.
(3) UTP => CTP. ATP + UTP + Ammonia <=> ADP + Orthophosphate + CTP (R00571, EC 6.3.4.2). Catalysed by CTP synthase: pyrG (PMA3_04910). Alternatively: ATP + UTP + L-Glutamine + H2O <=> ADP + Orthophosphate + CTP + L-Glutamate (R00573, EC 6.3.4.2). Catalysed by CTP synthase: pyrG.
(4) CTP <=> CDP. ATP + CDP <=> ADP + CTP (R00570, EC 2.7.4.6). Catalysed by nucleoside-diphosphate kinase: PMA3_24215.

Deoxyribonucleotide biosynthesis, ADP/GDP/CDP/UDP => dATP/dGTP/dCTP/dUTP (module M00053, complete in this genome)
(1) ADP => dADP. dADP + Thioredoxin disulfide + H2O <=> Thioredoxin + ADP (R02017, EC 1.17.4.1). Catalysed by ribonucleoside-diphosphate reductase alpha chain: PMA3_05815; ribonucleoside-diphosphate reductase beta chain: PMA3_05570.
(2) dADP => dATP. ATP + dADP <=> ADP + dATP (R01137, EC 2.7.4.6). Catalysed by nucleoside-diphosphate kinase: PMA3_24215.
(3) New starting compound: GDP => dGDP. dGDP + Thioredoxin disulfide + H2O <=> GDP + Thioredoxin (R02019, EC 1.17.4.1). Catalysed by ribonucleoside-diphosphate reductase alpha chain: PMA3_05815; ribonucleoside-diphosphate reductase beta chain: PMA3_05570.
(4) dGDP => dGTP. ATP + dGDP <=> ADP + dGTP (R01857, EC 2.7.4.6). Catalysed by nucleoside-diphosphate kinase: PMA3_24215.
(5) New starting compound: CDP => dCDP. dCDP + Thioredoxin disulfide + H2O <=> Thioredoxin + CDP (R02024, EC 1.17.4.1). Catalysed by ribonucleoside-diphosphate reductase alpha chain: PMA3_05815; ribonucleoside-diphosphate reductase beta chain: PMA3_05570.
(6) dCDP <=> dCTP. ATP + dCDP <=> ADP + dCTP (R02326, EC 2.7.4.6). Catalysed by nucleoside-diphosphate kinase: PMA3_24215.
(7) New starting compound: UDP => dUDP. dUDP + Thioredoxin disulfide + H2O <=> Thioredoxin + UDP (R02018, EC 1.17.4.1). Catalysed by ribonucleoside-diphosphate reductase alpha chain: PMA3_05815; ribonucleoside-diphosphate reductase beta chain: PMA3_05570.
(8) dUDP <=> dUTP. ATP + dUDP <=> ADP + dUTP (R02331, EC 2.7.4.6). Catalysed by nucleoside-diphosphate kinase: PMA3_24215.

De novo pyrimidine biosynthesis, glutamine (+ PRPP) => UMP (module M00051, partly present)
(1) L-Glutamine => Carbamoyl phosphate. 2 ATP + L-Glutamine + HCO3- + H2O <=> 2 ADP + Orthophosphate + L-Glutamate + Carbamoyl phosphate (R00575, EC 6.3.5.5). Catalysed by carbamoyl-phosphate synthase large subunit: carB (PMA3_25540); carbamoyl-phosphate synthase small subunit: PMA3_25545.
(2) Carbamoyl phosphate => N-Carbamoyl-L-aspartate. Carbamoyl phosphate + L-Aspartate <=> Orthophosphate + N-Carbamoyl-L-aspartate (R01397, EC 2.1.3.2). Catalysed by aspartate carbamoyltransferase catalytic subunit: pyrB (PMA3_28425).
(3) N-Carbamoyl-L-aspartate <=> (S)-Dihydroorotate. (S)-Dihydroorotate + H2O <=> N-Carbamoyl-L-aspartate (R01993, EC 3.5.2.3). Catalysed by dihydroorotase: PMA3_23740, PMA3_28430.
(4) (S)-Dihydroorotate <=> Orotate. (S)-Dihydroorotate + Quinone <=> Orotate + Hydroquinone (R01868, EC 1.3.5.2). Catalysed by dihydroorotate dehydrogenase: PMA3_20375.
(5) Orotate + 5-Phospho-alpha-D-ribose 1-diphosphate <=> Orotidine 5'-phosphate. Orotidine 5'-phosphate + Diphosphate <=> Orotate + 5-Phospho-alpha-D-ribose 1-diphosphate (R01870, EC 2.4.2.10). Catalysed by orotate phosphoribosyltransferase: pyrE (PMA3_29500).
(6) Orotidine 5'-phosphate => UMP. Orotidine 5'-phosphate <=> UMP + CO2 (R00965, EC 4.1.1.23). Catalysed by orotidine-5'-phosphate decarboxylase: PMA3_06040.

Pyrimidine deoxyribonucleotide biosynthesis, UDP => dTTP (module M00938, partly present)
(1) UDP => dUDP. Reaction R02018 (PMA3_05815, PMA3_05570), as in step 7 of module M00053.
(2) dUDP <=> dUTP. Reaction R02331 (PMA3_24215), as in step 8 of module M00053.
(3) dUTP => dUMP. dUTP + H2O <=> dUMP + Diphosphate (R02100, EC 3.6.1.23). Catalysed by dUTP diphosphatase: PMA3_29485.
(4) dUMP => dTMP. dUMP + 5,10-Methylenetetrahydrofolate <=> Dihydrofolate + dTMP (R02101, EC 2.1.1.45). Catalysed by thymidylate synthase: thyA (PMA3_28715).
(5) dTMP => dTDP. Reaction R02094. No gene is listed for this step.
(6) dTDP <=> dTTP. ATP + dTDP <=> ADP + dTTP (R02093, EC 2.7.4.6). Catalysed by nucleoside-diphosphate kinase: PMA3_24215.

Further reactions
- 3-Oxopropanoate => 3-Hydroxypropanoate. 3-Hydroxypropanoate + NADP+ <=> 3-Oxopropanoate + NADPH + H+ (R09289, EC 1.1.1.-). Catalysed by 3-hydroxy acid dehydrogenase / malonic semialdehyde reductase: PMA3_02260.
- Uracil => UMP. UMP + Diphosphate <=> Uracil + 5-Phospho-alpha-D-ribose 1-diphosphate (R00966, EC 2.4.2.9). Catalysed by uracil phosphoribosyltransferase: upp (PMA3_03840); pyrimidine operon attenuation protein / uracil phosphoribosyltransferase: PMA3_12500, PMA3_28420.
- UMP => Uridine. UMP + H2O <=> Uridine + Orthophosphate (R00963, EC 3.1.3.5). Catalysed by 5'-nucleotidase: PMA3_07650; 5'/3'-nucleotidase: PMA3_04960.
- UMP => Uracil. UMP + H2O <=> Uracil + D-Ribose 5-phosphate (R12955, EC 3.2.2.10). Catalysed by pyrimidine/purine-5'-nucleotide nucleosidase: PMA3_10910.
- Uridine <=> Uracil. Uridine + Orthophosphate <=> Uracil + alpha-D-Ribose 1-phosphate (R01876, EC 2.4.2.2). Catalysed by purine/pyrimidine-nucleoside phosphorylase: PMA3_07200.
- dUMP => Deoxyuridine. dUMP + H2O <=> Deoxyuridine + Orthophosphate (R02102, EC 3.1.3.5). Catalysed by 5'-nucleotidase: PMA3_07650; 5'/3'-nucleotidase: PMA3_04960.
- dTMP => Thymidine. dTMP + H2O <=> Thymidine + Orthophosphate (R01569, EC 3.1.3.5). Catalysed by 5'-nucleotidase: PMA3_07650; 5'/3'-nucleotidase: PMA3_04960.
- dTMP => Thymine. dTMP + H2O <=> Thymine + 2-Deoxy-D-ribose 1-phosphate (R12956, EC 3.2.2.10). Catalysed by pyrimidine/purine-5'-nucleotide nucleosidase: PMA3_10910.
- Thymidine <=> Thymine + 2-Deoxy-D-ribose 1-phosphate. Thymidine + Orthophosphate <=> Thymine + 2-Deoxy-D-ribose 1-phosphate (R01570, EC 2.4.2.2). Catalysed by purine/pyrimidine-nucleoside phosphorylase: PMA3_07200.
- dTTP => dTMP. dTTP + H2O <=> dTMP + Diphosphate (R11323, EC 3.6.1.9, 3.6.1.-). Catalysed by nucleoside triphosphate diphosphatase: PMA3_05955; nucleoside triphosphate pyrophosphatase: PMA3_25170.
- UTP => UMP. UTP + H2O <=> UMP + Diphosphate (R00662, EC 3.6.1.9, 3.6.1.-). Catalysed by nucleoside triphosphate diphosphatase: PMA3_05955; nucleoside triphosphate pyrophosphatase: PMA3_25170; UTP pyrophosphatase: PMA3_28155.
- UTP => dUTP. UTP + Formate <=> dUTP + CO2 + H2O (R11635, EC 1.1.98.6). Catalysed by ribonucleoside-triphosphate reductase (formate): PMA3_16150.
- CTP => CMP. CTP + H2O <=> CMP + Diphosphate (R00515, EC 3.6.1.9, 3.6.1.-). Catalysed by nucleoside triphosphate diphosphatase: PMA3_05955; nucleoside triphosphate pyrophosphatase: PMA3_25170.
- CMP => Cytosine. CMP + H2O <=> Cytosine + D-Ribose 5-phosphate (R00510, EC 3.2.2.10). Catalysed by pyrimidine/purine-5'-nucleotide nucleosidase: PMA3_10910.
- Cytosine => Uracil. Cytosine + H2O <=> Uracil + Ammonia (R00974, EC 3.5.4.1). Catalysed by cytosine/creatinine deaminase: PMA3_19970.
- Cytosine <=> Cytidine. Cytidine + Orthophosphate <=> Cytosine + alpha-D-Ribose 1-phosphate (R02296, EC 2.4.2.2). Catalysed by purine/pyrimidine-nucleoside phosphorylase: PMA3_07200.
- CMP => Cytidine. CMP + H2O <=> Cytidine + Orthophosphate (R00511, EC 3.1.3.5). Catalysed by 5'-nucleotidase: PMA3_07650; 5'/3'-nucleotidase: PMA3_04960.
- CMP <=> CDP. ATP + CMP <=> ADP + CDP (R00512, EC 2.7.4.25). Catalysed by CMP/dCMP kinase: PMA3_20930.
- dCMP => Deoxycytidine. dCMP + H2O <=> Deoxycytidine + Orthophosphate (R01664, EC 3.1.3.5). Catalysed by 5'-nucleotidase: PMA3_07650; 5'/3'-nucleotidase: PMA3_04960.
- dCMP <=> dCDP. ATP + dCMP <=> ADP + dCDP (R01665, EC 2.7.4.25). Catalysed by CMP/dCMP kinase: PMA3_20930.
- 2'-Deoxy-5-hydroxymethylcytidine-5'-diphosphate => 2'-Deoxy-5-hydroxymethylcytidine-5'-triphosphate. 2'-Deoxy-5-hydroxymethylcytidine-5'-diphosphate + ATP <=> 2'-Deoxy-5-hydroxymethylcytidine-5'-triphosphate + ADP (R00139, EC 2.7.4.6). Catalysed by nucleoside-diphosphate kinase: PMA3_24215.
- dCTP => dUTP. dCTP + H2O <=> dUTP + Ammonia (R02325, EC 3.5.4.13). Catalysed by dCTP deaminase: dcd (PMA3_05135).
- CTP => dCTP. CTP + Formate <=> dCTP + CO2 + H2O (R11636, EC 1.1.98.6). Catalysed by ribonucleoside-triphosphate reductase (formate): PMA3_16150.
- 5-Methylcytosine => Thymine. 5-Methylcytosine + H2O <=> Thymine + Ammonia (R01411, EC 3.5.4.1). Catalysed by cytosine/creatinine deaminase: PMA3_19970.
- 3'-UMP => Uridine. 3'-UMP + H2O <=> Uridine + Orthophosphate (R01877, EC 3.1.3.6). Catalysed by 5'/3'-nucleotidase: PMA3_04960.
- 3'-CMP => Cytidine. 3'-CMP + H2O <=> Cytidine + Orthophosphate (R02370, EC 3.1.3.6). Catalysed by 5'/3'-nucleotidase: PMA3_04960.

Compounds on the reference map, across all species
UDP; DNA; RNA; CMP; CTP; L-Glutamine; UTP; Urea; beta-Alanine; UMP; Uracil; CDP; 5-Phospho-alpha-D-ribose 1-diphosphate; Carbamoyl phosphate; Thymine; Thymidine; 3-Oxopropanoate; dCMP; Orotate; Uridine; (S)-Dihydroorotate; dTDP; dTMP; dUMP; Cytosine; Malonate; 5,6-Dihydrouracil; N-Carbamoyl-L-aspartate; dCTP; dTTP; dUTP; Cytidine; Deoxyuridine; 2-Deoxy-D-ribose 1-phosphate; dCDP; Barbiturate; Deoxycytidine; 3',5'-Cyclic CMP; 3-Hydroxypropanoate; Orotidine 5'-phosphate; Pseudouridine 5'-phosphate; (R)-3-Amino-2-methylpropanoate; dUDP; 3'-UMP; Carbamate; Pseudouridine; Methylmalonate; 2',3'-Cyclic CMP; 2',3'-Cyclic UMP; 5-Methylcytosine; 3-Ureidopropionate; 5-Hydroxymethyldeoxycytidylate; 5-Methylbarbiturate; 3'-CMP; P1,P4-Bis(5'-uridyl) tetraphosphate; 2'-Deoxy-5-hydroxymethylcytidine-5'-diphosphate; 2'-Deoxy-5-hydroxymethylcytidine-5'-triphosphate; 3-Oxo-3-ureidopropanoate; (Z)-3-Ureidoacrylate peracid; (Z)-3-Peroxyaminoacrylate; Aminoacrylate; Ureidoacrylate; 3-Oxo-3-ureidoisobutyrate; (R)-5,6-Dihydrothymine; (R)-3-Ureidoisobutyrate; 3',5'-Cyclic UMP

Modules complete in this genome
- Pyrimidine degradation, uracil => beta-alanine, thymine => 3-aminoisobutanoate (M00046)
- Pyrimidine ribonucleotide biosynthesis, UMP => UDP/UTP,CDP/CTP (M00052)
- Deoxyribonucleotide biosynthesis, ADP/GDP/CDP/UDP => dATP/dGTP/dCTP/dUTP (M00053)

Related pathways
- Pentose phosphate pathway; Arginine biosynthesis; Alanine, aspartate and glutamate metabolism; Valine, leucine and isoleucine degradation; beta-Alanine metabolism
